L-arginine biosynthesis in Haloarcula mannanilytica

Class: Amino-acid biosynthesis. Proteins placed by automatic annotation (unreviewed entries).

Sub-pathway: carbamoyl phosphate from bicarbonate
Step 1 of 1: carbamoyl-phosphate synthase (glutamine-hydrolyzing) (EC 6.3.5.5). Genes: carA (Harman_10340, A0A4C2ELM3)
  hydrogencarbonate + L-glutamine + 2 ATP + H2O = carbamoyl phosphate + L-glutamate + 2 ADP + phosphate + 2 H(+) [RHEA:18633]
  L-glutamine + H2O = L-glutamate + NH4(+) [RHEA:15889]
Step 1 of 1: carbamoyl-phosphate synthase (glutamine-hydrolyzing) (EC 6.3.5.5); carbamoyl-phosphate synthase (ammonia) (EC 6.3.4.16). Genes: carB (Harman_10380, A0A4C2EKG7)
  hydrogencarbonate + L-glutamine + 2 ATP + H2O = carbamoyl phosphate + L-glutamate + 2 ADP + phosphate + 2 H(+) [RHEA:18633]
  hydrogencarbonate + NH4(+) + 2 ATP = carbamoyl phosphate + 2 ADP + phosphate + 2 H(+) [RHEA:18029]

Sub-pathway: L-arginine from L-ornithine and carbamoyl phosphate
Step 2 of 3: argininosuccinate synthase (EC 6.3.4.5). Genes: argG (Harman_16680, A0A4C2EM80)
  L-citrulline + L-aspartate + ATP = 2-(N(omega)-L-arginino)succinate + AMP + diphosphate + H(+) [RHEA:10932]
Step 3 of 3: argininosuccinate lyase (EC 4.3.2.1). Genes: argH (Harman_16690, A0A4C2EH26)
  2-(N(omega)-L-arginino)succinate = fumarate + L-arginine [RHEA:24020]

Not placed at a step:
Member: [amino-group carrier protein]-L-2-aminoadipate 6-kinase (EC 2.7.2.17); [amino-group carrier protein]-L-glutamate 6-kinase (EC 2.7.2.19). Genes: lysZ (Harman_16730, A0A4C2EGW2)
  [amino-group carrier protein]-C-terminal-N-(1,4-dicarboxybutan-1-yl)-L-glutamine + ATP = [amino-group carrier protein]-C-terminal-N-(1-carboxy-5-phosphooxy-5-oxopentan-1-yl)-L-glutamine + ADP [RHEA:41944]
  [amino-group carrier protein]-C-terminal-gamma-(L-glutamyl)-L-glutamate + ATP = [amino-group carrier protein]-C-terminal-gamma-(5-phospho-L-glutamyl)-L-glutamate + ADP [RHEA:52632]
Member: [amino-group carrier protein]-6-phospho-L-2-aminoadipate reductase (EC 1.2.1.103); [amino-group carrier protein]-5-phospho-L-glutamate reductase (EC 1.2.1.106). Genes: argC (Harman_16720, A0A4C2EJ79)
  [amino-group carrier protein]-C-terminal-N-(1-carboxy-5-oxopentan-1-yl)-L-glutamine + phosphate + NADP(+) = [amino-group carrier protein]-C-terminal-N-(1-carboxy-5-phosphooxy-5-oxopentan-1-yl)-L-glutamine + NADPH + H(+) [RHEA:41948]
  [amino-group carrier protein]-C-terminal-gamma-(L-glutamyl-5-semialdehyde)-L-glutamate + phosphate + NADP(+) = [amino-group carrier protein]-C-terminal-gamma-(5-phospho-L-glutamyl)-L-glutamate + NADPH + H(+) [RHEA:52668]
Member: [amino-group carrier protein]-gamma-(L-ornithyl)-L-glutamate aminotransferase (EC 2.6.1.124); [amino group carrier protein]-gamma-(L-lysyl)-L-glutamate aminotransferase (EC 2.6.1.118). Genes: argD (Harman_16740, A0A4C2ENG1)
  [amino-group carrier protein]-C-terminal-gamma-(L-ornithyl)-L-glutamate + 2-oxoglutarate = [amino-group carrier protein]-C-terminal-gamma-(L-glutamyl-5-semialdehyde)-L-glutamate + L-glutamate [RHEA:52672]
  [amino-group carrier protein]-C-terminal-gamma-(L-lysyl)-L-glutamate + 2-oxoglutarate = [amino-group carrier protein]-C-terminal-N-(1-carboxy-5-oxopentan-1-yl)-L-glutamine + L-glutamate [RHEA:41952]
Member: [amino group carrier protein]-ornithine hydrolase (EC 3.5.1.132); [amino group carrier protein]-lysine hydrolase (EC 3.5.1.130). Genes: lysK (Harman_16750, A0A4C2EK75)
  [amino-group carrier protein]-C-terminal-gamma-(L-ornithyl)-L-glutamate + H2O = [amino-group carrier protein]-C-terminal-L-glutamate + L-ornithine [RHEA:52676]
  [amino-group carrier protein]-C-terminal-gamma-(L-lysyl)-L-glutamate + H2O = [amino-group carrier protein]-C-terminal-L-glutamate + L-lysine [RHEA:48684]
